Retinol metabolism in Cebus imitator

Class: Cofactor metabolism. Proteins placed by automatic annotation (unreviewed entries).

Member: NADP-retinol dehydrogenase (EC 1.1.1.300). Genes: RDH10 (A0A2K5S6D6)
  all-trans-retinol + NADP(+) = all-trans-retinal + NADPH + H(+) [RHEA:25033]
Member: hydroperoxy icosatetraenoate dehydratase (EC 4.2.1.152). Genes: CYP1A1 (A0A2K5PV53)
  all-trans-retinol + reduced [NADPH--hemoprotein reductase] + O2 = all-trans-retinal + oxidized [NADPH--hemoprotein reductase] + 2 H2O + H(+) [RHEA:42092]
  estrone + reduced [NADPH--hemoprotein reductase] + O2 = 2-hydroxyestrone + oxidized [NADPH--hemoprotein reductase] + H2O + H(+) [RHEA:47208]
  estrone + reduced [NADPH--hemoprotein reductase] + O2 = 4-hydroxyestrone + oxidized [NADPH--hemoprotein reductase] + H2O + H(+) [RHEA:47292]
  17beta-estradiol + reduced [NADPH--hemoprotein reductase] + O2 = 2-hydroxy-17beta-estradiol + oxidized [NADPH--hemoprotein reductase] + H2O + H(+) [RHEA:47212]
  (5Z,8Z,11Z,14Z)-eicosatetraenoate + reduced [NADPH--hemoprotein reductase] + O2 = (14S,15R)-epoxy-(5Z,8Z,11Z)-eicosatrienoate + oxidized [NADPH--hemoprotein reductase] + H2O + H(+) [RHEA:49856]
  (5Z,8Z,11Z,14Z)-eicosatetraenoate + reduced [NADPH--hemoprotein reductase] + O2 = (14R,15S)-epoxy-(5Z,8Z,11Z)-eicosatrienoate + oxidized [NADPH--hemoprotein reductase] + H2O + H(+) [RHEA:49860]
  (4Z,7Z,10Z,13Z,16Z,19Z)-docosahexaenoate + reduced [NADPH--hemoprotein reductase] + O2 = (19R,20S)-epoxy-(4Z,7Z,10Z,13Z,16Z)-docosapentaenoate + oxidized [NADPH--hemoprotein reductase] + H2O + H(+) [RHEA:52120]
  17beta-estradiol + reduced [NADPH--hemoprotein reductase] + O2 = 4-hydroxy-17beta-estradiol + oxidized [NADPH--hemoprotein reductase] + H2O + H(+) [RHEA:47280]
  all-trans-retinal + reduced [NADPH--hemoprotein reductase] + O2 = all-trans-retinoate + oxidized [NADPH--hemoprotein reductase] + H2O + 2 H(+) [RHEA:42088]
  (5S)-hydroperoxy-(6E,8Z,11Z,14Z)-eicosatetraenoate = 5-oxo-(6E,8Z,11Z,14Z)-eicosatetraenoate + H2O [RHEA:48632]
  (15S)-hydroperoxy-(5Z,8Z,11Z,13E)-eicosatetraenoate = 15-oxo-(5Z,8Z,11Z,13E)-eicosatetraenoate + H2O [RHEA:48636]
  (12S)-hydroperoxy-(5Z,8Z,10E,14Z)-eicosatetraenoate = 12-oxo-(5Z,8Z,10E,14Z)-eicosatetraenoate + H2O [RHEA:37947]
  (13S)-hydroperoxy-(9Z,11E)-octadecadienoate = 13-oxo-(9Z,11E)-octadecadienoate + H2O [RHEA:48716]
  (5Z,8Z,11Z,14Z,17Z)-eicosapentaenoate + reduced [NADPH--hemoprotein reductase] + O2 = (17R,18S)-epoxy-(5Z,8Z,11Z,14Z)-eicosatetraenoate + oxidized [NADPH--hemoprotein reductase] + H2O + H(+) [RHEA:39779]
  (5Z,8Z,11Z,14Z)-eicosatetraenoate + reduced [NADPH--hemoprotein reductase] + O2 = 19-hydroxy-(5Z,8Z,11Z,14Z)-eicosatetraenoate + oxidized [NADPH--hemoprotein reductase] + H2O + H(+) [RHEA:39759]
Member: hydroperoxy icosatetraenoate dehydratase (EC 4.2.1.152). Genes: CYP1A1 (A0A2K5PV71)
  all-trans-retinol + reduced [NADPH--hemoprotein reductase] + O2 = all-trans-retinal + oxidized [NADPH--hemoprotein reductase] + 2 H2O + H(+) [RHEA:42092]
  estrone + reduced [NADPH--hemoprotein reductase] + O2 = 2-hydroxyestrone + oxidized [NADPH--hemoprotein reductase] + H2O + H(+) [RHEA:47208]
  estrone + reduced [NADPH--hemoprotein reductase] + O2 = 4-hydroxyestrone + oxidized [NADPH--hemoprotein reductase] + H2O + H(+) [RHEA:47292]
  17beta-estradiol + reduced [NADPH--hemoprotein reductase] + O2 = 2-hydroxy-17beta-estradiol + oxidized [NADPH--hemoprotein reductase] + H2O + H(+) [RHEA:47212]
  (5Z,8Z,11Z,14Z)-eicosatetraenoate + reduced [NADPH--hemoprotein reductase] + O2 = (14R,15S)-epoxy-(5Z,8Z,11Z)-eicosatrienoate + oxidized [NADPH--hemoprotein reductase] + H2O + H(+) [RHEA:49860]
  (4Z,7Z,10Z,13Z,16Z,19Z)-docosahexaenoate + reduced [NADPH--hemoprotein reductase] + O2 = (19R,20S)-epoxy-(4Z,7Z,10Z,13Z,16Z)-docosapentaenoate + oxidized [NADPH--hemoprotein reductase] + H2O + H(+) [RHEA:52120]
  17beta-estradiol + reduced [NADPH--hemoprotein reductase] + O2 = 4-hydroxy-17beta-estradiol + oxidized [NADPH--hemoprotein reductase] + H2O + H(+) [RHEA:47280]
  (5Z,8Z,11Z,14Z)-eicosatetraenoate + reduced [NADPH--hemoprotein reductase] + O2 = (14S,15R)-epoxy-(5Z,8Z,11Z)-eicosatrienoate + oxidized [NADPH--hemoprotein reductase] + H2O + H(+) [RHEA:49856]
  all-trans-retinal + reduced [NADPH--hemoprotein reductase] + O2 = all-trans-retinoate + oxidized [NADPH--hemoprotein reductase] + H2O + 2 H(+) [RHEA:42088]
  (15S)-hydroperoxy-(5Z,8Z,11Z,13E)-eicosatetraenoate = 15-oxo-(5Z,8Z,11Z,13E)-eicosatetraenoate + H2O [RHEA:48636]
  (5S)-hydroperoxy-(6E,8Z,11Z,14Z)-eicosatetraenoate = 5-oxo-(6E,8Z,11Z,14Z)-eicosatetraenoate + H2O [RHEA:48632]
  (12S)-hydroperoxy-(5Z,8Z,10E,14Z)-eicosatetraenoate = 12-oxo-(5Z,8Z,10E,14Z)-eicosatetraenoate + H2O [RHEA:37947]
  (13S)-hydroperoxy-(9Z,11E)-octadecadienoate = 13-oxo-(9Z,11E)-octadecadienoate + H2O [RHEA:48716]
  (5Z,8Z,11Z,14Z,17Z)-eicosapentaenoate + reduced [NADPH--hemoprotein reductase] + O2 = (17R,18S)-epoxy-(5Z,8Z,11Z,14Z)-eicosatetraenoate + oxidized [NADPH--hemoprotein reductase] + H2O + H(+) [RHEA:39779]
  (5Z,8Z,11Z,14Z)-eicosatetraenoate + reduced [NADPH--hemoprotein reductase] + O2 = 19-hydroxy-(5Z,8Z,11Z,14Z)-eicosatetraenoate + oxidized [NADPH--hemoprotein reductase] + H2O + H(+) [RHEA:39759]
